MapMan bin: Phytohormone action > signalling peptides > CRP (cysteine-rich-peptide) category > RALF/RALFL-peptide activity
Species: Fragaria vesca
Database: MapMan bin assignment (PLAZA 5.0)
Identifier: 11.10.2.4
Parent bin: Phytohormone action > signalling peptides > CRP (cysteine-rich-peptide) category
Child terms with annotated genes: Phytohormone action > signalling peptides > CRP (cysteine-rich-peptide) category > RALF/RALFL-peptide activity > RALF/RALFL-precursor polypeptide (12); Phytohormone action > signalling peptides > CRP (cysteine-rich-peptide) category > RALF/RALFL-peptide activity > RALF-peptide receptor (CrRLK1L) (21); Phytohormone action > signalling peptides > CRP (cysteine-rich-peptide) category > RALF/RALFL-peptide activity > receptor CrRLK1L chaperone (LLG) (2)

Phytohormone action > signalling peptides > CRP (cysteine-rich-peptide) category > RALF/RALFL-peptide activity > RALF/RALFL-precursor polypeptide (12):
FvH4_1g16140 FvH4_2g13590 FvH4_2g25351 FvH4_3g09010 FvH4_3g09020 FvH4_4g13190 FvH4_4g13250 FvH4_4g18001 FvH4_5g26840 FvH4_6g06520 FvH4_6g36290 FvH4_6g41850

Phytohormone action > signalling peptides > CRP (cysteine-rich-peptide) category > RALF/RALFL-peptide activity > RALF-peptide receptor (CrRLK1L) (21):
- FvH4_1g16860
- FvH4_1g16861
- FvH4_2g09700
- FvH4_2g16820
- FvH4_3g10180
- FvH4_3g20780
- FvH4_3g34580
- FvH4_4g19690
- FvH4_4g29510
- FvH4_5g14520
- FvH4_6g02670
- FvH4_6g09590
- FvH4_6g46570
- FvH4_6g46580
- FvH4_6g46610
- FvH4_6g46620
- FvH4_6g46640
- FvH4_6g46680
- FvH4_7g20830
- FvH4_7g21500
- FvH4_7g30170

Phytohormone action > signalling peptides > CRP (cysteine-rich-peptide) category > RALF/RALFL-peptide activity > receptor CrRLK1L chaperone (LLG) (2):
- FvH4_3g38900
- FvH4_3g41680
